Organism: Spirodela polyrhiza
Source: MapMan bin assignment (PLAZA 5.0)

Auxiliary factor (1):
Spipo3G0015600

MCM8-9 auxiliary complex (2):
Spipo20G0022500, Spipo6G0067200

CDC45-recruitment factor (1):
Spipo11G0040900

Replicated checkpoint protein (1):
Spipo3G0026300

GINS fork maintenance complex (3):
Spipo0G0073000 Spipo23G0017000 Spipo27G0009400

MapMan bin: Cell cycle organisation > DNA replication > initiation
Identifier: 13.2.2
Parent bin: Cell cycle organisation > DNA replication
Child terms with annotated genes: Cell cycle organisation > DNA replication > initiation > auxiliary factor (CDC45) (1); Cell cycle organisation > DNA replication > initiation > MCM8-9 auxiliary complex (2); Cell cycle organisation > DNA replication > initiation > CDC45-recruitment factor (MCM10) (1); Cell cycle organisation > DNA replication > initiation > replicated DNA checkpoint protein (TopBP1) (1); Cell cycle organisation > DNA replication > initiation > GINS DNA replication fork maintenance complex (3)
